GTP hydrolysis and joining of the 60S ribosomal subunit

Organism: Drosophila melanogaster
Source: Reactome R-DME-72706

Inferred computationally, by protein orthology, from the curated human pathway; names of forms and residue numbers follow that pathway's proteins.

Part of: Cap-dependent Translation Initiation

Evidence (PubMed): 429297, 592399, 1856230, 641056, 11018020, 10659855, 592398, 1095581

Steps in order:

Step 1. The 60S subunit joins the translation initiation complex
eIF5B:GTP + 40S:Met-tRNAi:mRNA + 60S ribosomal complex -> 80S:Met-tRNAi:mRNA:eIF5B:GTP
Takes place in: cytosol
Where:
  eIF5B:GTP = complex of EIF5B, GTP
  40S:Met-tRNAi:mRNA = complex of Ghost homologue of mRNA, Met-tRNAi, 40S ribosomal complex
  40S ribosomal complex = complex of Homologues of RPS14, RPS6, RpS10b, RPS3A, sta, RPS23, RPS11, RPS17, Homologues of RPS5, RPS9, RPS2(1-293), RPS3, RPS25, RpS28b, Ghost homologue of 18S rRNA, RPS18, RpL40(77-156), RPS16, RPS24, RpS4, RPS13, RPS29, RPS7, RPS12, RPS20, RPS8, RpS15Aa, Ghost homologue of FAU, RPS27, RpS19a, RPS15, RPS21, RPS26
  Homologues of RPS14 = any of RpS14a, RpS14b
  Homologues of RPS5 = any of RpS5a, RpS5b
  60S ribosomal complex = complex of RPL6, RPL30, Ghost homologue of RPL34, RPL23, RPL15, RPL32, Ghost homologue of RPL37A, RPL7A, RPL36, RPLP2, Ghost homologue of 28S rRNA, RPL29, RPL4, Ghost homologue of 5.8S rRNA, RPL14, RPL31, Ubi-p5E(77-128), RPL27A, RPL9, RPL26, RPL17, RPL27, RpL10Ab, RPL13A, RPL7, RPL5, RPL22,RPL22L1, RPL36A, RPL35, RPL37 (RpL37-1), RPL28, Ghost homologue of RPL41, RPL12, RPL11, RPL38, RPL3, RPL8, RPL18, RPL10, RPL13, RPL23A, RPLP0, RPL21, RPL18A, RPL19, RPL24, Ghost homologue of 5S rRNA, RPLP1, RPL35A, RPL39
  RPL22,RPL22L1 = any of RPL22, Homologues of RPL22L1
  Homologues of RPL22L1 = any of RpL22, RpL22-like
  80S:Met-tRNAi:mRNA:eIF5B:GTP = complex of eIF5B:GTP, 80S ribosome, Ghost homologue of mRNA, Met-tRNAi
  80S ribosome = complex of 40S ribosomal complex, 60S ribosomal complex
Evidence (PubMed): 10659855, 592398, 1095581
Follows, from another pathway: Release of 40S and 60S subunits from the 80S ribosome (in Formation of a pool of free 40S subunits)
Leads to: step 2

Step 2. eIF5B:GTP is hydrolyzed and released
80S:Met-tRNAi:mRNA:eIF5B:GTP -> eIF5B:GDP + 80S:Met-tRNAi:mRNA + Pi
Takes place in: cytosol
Where:
  eIF5B:GDP = complex of EIF5B, GDP
  80S:Met-tRNAi:mRNA = complex of 80S ribosome, Ghost homologue of mRNA, Met-tRNAi
Evidence (PubMed): 10659855, 1095581

Genes (79): RpL10, RpL10Ab, RpL11, RpL12, RpL13, RpL13A, RpL14, RpL15, RpL17, RpL18, RpL18A, RpL19, RpL21, RpL22, RpL22-like, RpL23, RpL23A, RpL24, RpL26, RpL27, RpL27A, RpL28, RpL29, RpL3, RpL30, RpL31, RpL32, RpL35, RpL35A, RpL36, RpL36A, RpL37-1, RpL38, RpL39, RpL4, RpL40, RpL5, RpL6, RpL7, RpL7A, RpL8, RpL9, RpLP0, RpLP1, RpLP2, RpS10b, RpS11, RpS12, RpS13, RpS14a, RpS14b, RpS15, RpS15Aa, RpS16, RpS17, RpS18, RpS19a, RpS2, RpS20, RpS21, RpS23, RpS24, RpS25, RpS26, RpS27, RpS28b, RpS29, RpS3, RpS3A, RpS4, RpS5a, RpS5b, RpS6, RpS7, RpS8, RpS9, Ubi-p5E, eIF5B, sta